Transport in unclassified Clostridioides (metagenomic species pangenome msp_1908)
Subsystem of Gut microbiome atlas model msp_1908, a genome-scale metabolic model of unclassified Clostridioides (metagenomic species pangenome msp_1908). It holds 134 reactions.
The model file names no subsystems; reactions are grouped by the subsystem or pathway that their identifiers have in BiGG, VMH, KEGG or MetaCyc, so a group may be only a fragment of its pathway.

- Cl- [boundary] <-> Cl- [cytosol]. t_Cl, no gene assigned.
- Sulfate [boundary] <-> Sulfate [cytosol]. t_Sulfate, no gene assigned.
- Cu2+ [boundary] <-> Cu2+ [cytosol]. t_Cu2+, no gene assigned.
- Mg [boundary] <-> Mg [cytosol]. t_Mg, no gene assigned.
- Ca2+ [boundary] <-> Ca2+ [cytosol]. t_Ca2+, no gene assigned.
- NH3 [boundary] <-> NH3 [cytosol]. t_NH3, no gene assigned.
- H2O [boundary] <-> H2O [cytosol]. t_H2O, no gene assigned.
- Biomass [boundary] <-> Biomass [cytosol]. t_Biomass, no gene assigned.
- Butyrate [boundary] <-> Butyrate [cytosol]. t_Butyrate, no gene assigned.
- Ethanol [boundary] <-> Ethanol [cytosol]. t_Ethanol, no gene assigned.
- Formate [boundary] <-> Formate [cytosol]. t_Formate, no gene assigned.
- H2 [boundary] <-> H2 [cytosol]. t_H2, no gene assigned.
- Nitrite [boundary] <-> Nitrite [cytosol]. t_Nitrite, no gene assigned.
- Phosphate [boundary] <-> Phosphate [cytosol]. t_Phosphate, no gene assigned.
- O2 [boundary] <-> O2 [cytosol]. t_O2, no gene assigned.
- D-Glucose [boundary] <-> D-Glucose [cytosol]. t_D-Glucose, no gene assigned.
- CO2 [boundary] <-> CO2 [cytosol]. t_CO2, no gene assigned.
- Acetate [boundary] <-> Acetate [cytosol]. t_Acetate, no gene assigned.
- Succinate [boundary] <-> Succinate [cytosol]. t_Succinate, no gene assigned.
- H2S [boundary] <-> H2S [cytosol]. t_H2S, no gene assigned.
- Fe2+ [boundary] <-> Fe2+ [cytosol]. t_Fe2, no gene assigned.
- fe3 [boundary] <-> fe3 [cytosol]. t_fe3, no gene assigned.
- Acetaldehyde [boundary] <-> Acetaldehyde [cytosol]. t_Acetaldehyde, no gene assigned.
- Adenosine [boundary] <-> Adenosine [cytosol]. t_Adenosine, no gene assigned.
- AMP [boundary] <-> AMP [cytosol]. t_AMP, no gene assigned.
- Amylotriose [boundary] <-> Amylotriose [cytosol]. t_Amylotriose, no gene assigned.
- BIOT [boundary] <-> BIOT [cytosol]. t_BIOT, no gene assigned.
- Cytidine [boundary] <-> Cytidine [cytosol]. t_Cytidine, no gene assigned.
- D-Alanine [boundary] <-> D-Alanine [cytosol]. t_DAlanine, no gene assigned.
- Deoxyadenosine [boundary] <-> Deoxyadenosine [cytosol]. t_Deoxyadenosine, no gene assigned.
- Deoxyguanosine [boundary] <-> Deoxyguanosine [cytosol]. t_Deoxyguanosine, no gene assigned.
- Deoxyinosine [boundary] <-> Deoxyinosine [cytosol]. t_Deoxyinosine, no gene assigned.
- Deoxyuridine [boundary] <-> Deoxyuridine [cytosol]. t_Deoxyuridine, no gene assigned.
- D-Ribose [boundary] <-> D-Ribose [cytosol]. t_DRibose, no gene assigned.
- D-Serine [boundary] <-> D-Serine [cytosol]. t_DSerine, no gene assigned.
- Glycerol [boundary] <-> Glycerol [cytosol]. t_Glycerol, no gene assigned.
- GSH [boundary] <-> GSH [cytosol]. t_GSH, no gene assigned.
- Guanine [boundary] <-> Guanine [cytosol]. t_Guanine, no gene assigned.
- H2S2O3 [boundary] <-> H2S2O3 [cytosol]. t_H2S2O3, no gene assigned.
- Heme [boundary] <-> Heme [cytosol]. t_Heme, no gene assigned.
- Homocysteine [boundary] <-> Homocysteine [cytosol]. t_Homocysteine, no gene assigned.
- HYXN [boundary] <-> HYXN [cytosol]. t_HYXN, no gene assigned.
- Inosine [boundary] <-> Inosine [cytosol]. t_Inosine, no gene assigned.
- LACT [boundary] <-> LACT [cytosol]. t_LACT, no gene assigned.
- L-Alanine [boundary] <-> L-Alanine [cytosol]. t_LAlanine, no gene assigned.
- L-Arabinose [boundary] <-> L-Arabinose [cytosol]. t_LArabinose, no gene assigned.
- L-Arginine [boundary] <-> L-Arginine [cytosol]. t_LArginine, no gene assigned.
- L-Asparagine [boundary] <-> L-Asparagine [cytosol]. t_LAsparagine, no gene assigned.
- L-Aspartate [boundary] <-> L-Aspartate [cytosol]. t_LAspartate, no gene assigned.
- L-Cysteine [boundary] <-> L-Cysteine [cytosol]. t_LCysteine, no gene assigned.
- L-Glutamate [boundary] <-> L-Glutamate [cytosol]. t_LGlutamate, no gene assigned.
- L-Glutamine [boundary] <-> L-Glutamine [cytosol]. t_LGlutamine, no gene assigned.
- L-Histidine [boundary] <-> L-Histidine [cytosol]. t_LHistidine, no gene assigned.
- L-Inositol [boundary] <-> L-Inositol [cytosol]. t_LInositol, no gene assigned.
- L-Isoleucine [boundary] <-> L-Isoleucine [cytosol]. t_LIsoleucine, no gene assigned.
- L-Leucine [boundary] <-> L-Leucine [cytosol]. t_LLeucine, no gene assigned.
- L-Lysine [boundary] <-> L-Lysine [cytosol]. t_LLysine, no gene assigned.
- L-Methionine [boundary] <-> L-Methionine [cytosol]. t_LMethionine, no gene assigned.
- L-Phenylalanine [boundary] <-> L-Phenylalanine [cytosol]. t_LPhenylalanine, no gene assigned.
- L-Threonine [boundary] <-> L-Threonine [cytosol]. t_LThreonine, no gene assigned.
- L-Tryptophan [boundary] <-> L-Tryptophan [cytosol]. t_LTryptophan, no gene assigned.
- L-Tyrosine [boundary] <-> L-Tyrosine [cytosol]. t_LTyrosine, no gene assigned.
- L-Valine [boundary] <-> L-Valine [cytosol]. t_LValine, no gene assigned.
- Maltose [boundary] <-> Maltose [cytosol]. t_Maltose, no gene assigned.
- Niacin [boundary] <-> Niacin [cytosol]. t_Niacin, no gene assigned.
- Ornithine [boundary] <-> Ornithine [cytosol]. t_Ornithine, no gene assigned.
- PPi [boundary] <-> PPi [cytosol]. t_PPi, no gene assigned.
- XAN [boundary] <-> XAN [cytosol]. t_XAN, no gene assigned.
- 5'-Deoxyadenosine [boundary] <-> 5'-Deoxyadenosine [cytosol]. t_5Deoxyadenosine, no gene assigned.
- Acetoacetate [boundary] <-> Acetoacetate [cytosol]. t_Acetoacetate, no gene assigned.
- BET [boundary] <-> BET [cytosol]. t_BET, no gene assigned.
- Calomide [boundary] <-> Calomide [cytosol]. t_Calomide, no gene assigned.
- Cbl [boundary] <-> Cbl [cytosol]. t_Cbl, no gene assigned.
- Cys-Gly [boundary] <-> Cys-Gly [cytosol]. t_CysGly, no gene assigned.
- Glycine [boundary] <-> Glycine [cytosol]. t_Glycine, no gene assigned.
- L-Proline [boundary] <-> L-Proline [cytosol]. t_LProline, no gene assigned.
- Maltohexaose [boundary] <-> Maltohexaose [cytosol]. t_Maltohexaose, no gene assigned.
- Methanol [boundary] <-> Methanol [cytosol]. t_Methanol, no gene assigned.
- N-Acetyl-D-glucosamine [boundary] <-> N-Acetyl-D-glucosamine [cytosol]. t_NAcetylDglucosamine, no gene assigned.
- Putrescine [boundary] <-> Putrescine [cytosol]. t_Putrescine, no gene assigned.
- Riboflavin [boundary] <-> Riboflavin [cytosol]. t_Riboflavin, no gene assigned.
- Spermidine [boundary] <-> Spermidine [cytosol]. t_Spermidine, no gene assigned.
- Sucrose [boundary] <-> Sucrose [cytosol]. t_Sucrose, no gene assigned.
- Taurine [boundary] <-> Taurine [cytosol]. t_Taurine, no gene assigned.
- Thiamin [boundary] <-> Thiamin [cytosol]. t_Thiamin, no gene assigned.
- Thyminose [boundary] <-> Thyminose [cytosol]. t_Thyminose, no gene assigned.
- Uracil [boundary] <-> Uracil [cytosol]. t_Uracil, no gene assigned.
- Uridine [boundary] <-> Uridine [cytosol]. t_Uridine, no gene assigned.
- Mn2+ [boundary] <-> Mn2+ [cytosol]. t_Mn2+, no gene assigned.
- Formaldehyde [boundary] <-> Formaldehyde [cytosol]. t_Formaldehyde, no gene assigned.
- Fumarate [boundary] <-> Fumarate [cytosol]. t_Fumarate, no gene assigned.
- Adenine [boundary] <-> Adenine [cytosol]. t_Adenine, no gene assigned.
- Nicotinamide [boundary] <-> Nicotinamide [cytosol]. t_Nicotinamide, no gene assigned.
- 4-Hydroxybenzoate [boundary] <-> 4-Hydroxybenzoate [cytosol]. t_4-Hydroxybenzoate, no gene assigned.
- Co2+ [boundary] <-> Co2+ [cytosol]. t_Co2+, no gene assigned.
- D-Glutamate [boundary] <-> D-Glutamate [cytosol]. t_D-Glutamate, no gene assigned.
- Nitrate [boundary] <-> Nitrate [cytosol]. t_Nitrate, no gene assigned.
- Chorismate [boundary] <-> Chorismate [cytosol]. t_Chorismate, no gene assigned.
- Folate [boundary] <-> Folate [cytosol]. t_Folate, no gene assigned.
- Siroheme [boundary] <-> Siroheme [cytosol]. t_Siroheme, no gene assigned.
- Menaquinone 7 [boundary] <-> Menaquinone 7 [cytosol]. t_Menaquinone 7, no gene assigned.
- NADH [cytosol] + 5 H+ [cytosol] + Menaquinone 7 [cytosol] -> NAD [cytosol] + mql7 [cytosol] + 4 H+ [extracellularC]. NADH dehydrogenase (menaquinone-7 & 4 protons) (EC 1.6.5.3), no gene assigned.
- NADH [cytosol] + 3 H+ [cytosol] + Menaquinone 7 [cytosol] -> NAD [cytosol] + mql7 [cytosol] + 2 H+ [extracellularC]. NADH dehydrogenase (Menaquinone 7 & 2 protons), no gene assigned.
- 2-Demethylmenaquinone 8 [boundary] <-> 2-Demethylmenaquinone 8 [cytosol]. t_2-Demethylmenaquinone 8, no gene assigned.
- NADH [cytosol] + 2-Demethylmenaquinone 8 [cytosol] + H+ [extracellularC] -> NAD [cytosol] + 2-Demethylmenaquinol 8 [cytosol]. NADH dehydrogenase (demethylmenaquinone-8 & 3 protons) (periplasm) (EC 1.6.5.3), no gene assigned.
- NADH [cytosol] + 3.8 H+ [cytosol] + 2-Demethylmenaquinone 8 [cytosol] -> NAD [cytosol] + 2-Demethylmenaquinol 8 [cytosol] + 2.8 H+ [extracellularC]. NADH dehydrogenase (demethylmenaquinone-8 & 2.8 protons) (EC 1.6.5.3), no gene assigned.
- Menaquinone 8 [boundary] <-> Menaquinone 8 [cytosol]. t_Menaquinone 8, no gene assigned.
- NADH [cytosol] + 4 H+ [cytosol] + Menaquinone 8 [cytosol] -> NAD [cytosol] + Menaquinol 8 [cytosol] + 3 H+ [extracellularC]. NADH dehydrogenase (menaquinone-8 & 3 protons) (periplasm) (EC 1.6.5.3), no gene assigned.
- NADH [cytosol] + 3 H+ [cytosol] + Menaquinone 8 [cytosol] -> NAD [cytosol] + Menaquinol 8 [cytosol] + 2 H+ [extracellularC]. NADH dehydrogenase (menaquinone-8 & 2 protons) (EC 1.6.5.3), no gene assigned.
- Ubiquinone-8 [boundary] <-> Ubiquinone-8 [cytosol]. t_Ubiquinone-8, no gene assigned.
- 2-Oxobutyrate [boundary] <-> 2-Oxobutyrate [cytosol]. t_2-Oxobutyrate, no gene assigned.
- 3MOP [boundary] <-> 3MOP [cytosol]. t_3MOP, no gene assigned.
- Glycerol-3-phosphate [boundary] <-> Glycerol-3-phosphate [cytosol]. t_Glycerol-3-phosphate, no gene assigned.
- H+ [boundary] <-> H+ [cytosol]. t_H+, no gene assigned.
- Nicotinamide ribonucleotide [boundary] <-> Nicotinamide ribonucleotide [cytosol]. t_Nicotinamide ribonucleotide, no gene assigned.
- PAN [boundary] <-> PAN [cytosol]. t_PAN, no gene assigned.
- Pyridoxal phosphate [boundary] <-> Pyridoxal phosphate [cytosol]. t_Pyridoxal phosphate, no gene assigned.
- Zn2+ [boundary] <-> Zn2+ [cytosol]. t_Zn2+, no gene assigned.
- meso-2,6-Diaminopimelate [boundary] <-> meso-2,6-Diaminopimelate [cytosol]. t_meso-2,6-Diaminopimelate, no gene assigned.
- L-Serine [boundary] <-> L-Serine [cytosol]. t_L-Serine, no gene assigned.
- D-Fructose [boundary] <-> D-Fructose [cytosol]. t_D-Fructose, no gene assigned.
- beta D-Galactose [boundary] <-> beta D-Galactose [cytosol]. t_beta D-Galactose, no gene assigned.
- Starch [boundary] <-> Starch [cytosol]. t_Starch, no gene assigned.
- Amylose [boundary] <-> Amylose [cytosol]. t_Amylose, no gene assigned.
- Isovaleric acid [boundary] <-> Isovaleric acid [cytosol]. t_Isovaleric_acid, no gene assigned.
- Nitrous oxide [boundary] <-> Nitrous oxide [cytosol]. t_Nitrous_oxide, no gene assigned.
- H2O2 [boundary] <-> H2O2 [cytosol]. t_H2O2, no gene assigned.
- NO [boundary] <-> NO [cytosol]. t_Nitric_oxide, no gene assigned.
- NADH [cytosol] + 4 H+ [cytosol] + Ubiquinone-8 [cytosol] -> NAD [cytosol] + Ubiquinol-8 [cytosol] + 3 H+ [extracellularC]. NADH dehydrogenase (ubiquinone-8 & 3 protons) (periplasm) (EC 1.6.5.3), no gene assigned.
- QH2 [cytosol] -> Q [cytosol] + 2 H+ [extracellularC]. NADH:ubiquinone oxidoreductase (EC 1.6.5.3, 1.6.99.3), no gene assigned.
- NADH [cytosol] + 5 H+ [cytosol] + Ubiquinone-8 [cytosol] -> NAD [cytosol] + Ubiquinol-8 [cytosol] + 4 H+ [extracellularC]. NADH dehydrogenase (ubiquinone-8 & 4 protons) (EC 1.6.5.3), no gene assigned.
- NADH [cytosol] + 5 H+ [cytosol] + methylmenaquinone 7 [cytosol] -> NAD [cytosol] + methymenaquinol 7 [cytosol] + 4 H+ [extracellularC]. NADH dehydrogenase (methylmenaquinone-7 & 4 protons) (EC 1.6.5.3), no gene assigned.
- NADH [cytosol] + 4.5 H+ [cytosol] + Ubiquinone-8 [cytosol] -> NAD [cytosol] + Ubiquinol-8 [cytosol] + 3.5 H+ [extracellularC]. NADH dehydrogenase (ubiquinone-8 & 3.5 protons) (EC 1.6.5.3), no gene assigned.
- Sulfite [boundary] <-> Sulfite [cytosol]. t_Sulfite, no gene assigned.